One subsystem of EMBL GEMs Azovibrio restrictus DSM 23866, a genome-scale metabolic model of Azovibrio restrictus DSM 23866: 39 reactions and 27 genes.
The model file names no subsystems; reactions are grouped by the subsystem or pathway that their identifiers have in BiGG, VMH, KEGG or MetaCyc, so a group may be only a fragment of its pathway.

reaction | equation | compartment | EC | gene rule | PMID
3-deoxy -D-manno-octulosonic -acid 8-phosphate synthase | D-Arabinose 5-phosphate + H2O + Phosphoenolpyruvate => 3-Deoxy-D-manno-octulosonate 8-phosphate + Phosphate | cytosol | 2.5.1.55 | WP_026685248.1 | -
3-deoxy-manno-octulosonate-8-phosphatase | H2O + 3-Deoxy-D-manno-octulosonate 8-phosphate => 3-Deoxy-D-manno-2-octulosonate + Phosphate | cytosol | 3.1.3.45 | WP_026685849.1 | -
3-deoxy-manno-octulosonate cytidylyltransferase | CTP + 3-Deoxy-D-manno-2-octulosonate => CMP-3-deoxy-D-manno-octulosonate + Diphosphate | cytosol | 2.7.7.38 | WP_026687436.1 | -
3-deoxy-D-manno-octulosonic acid transferase | CMP-3-deoxy-D-manno-octulosonate + 2,3,2'3'-Tetrakis(beta-hydroxymyristoyl)-D-glucosaminyl-1,6-beta-D-glucosamine 1,4'-bisphosphate => CMP + H+ + KDO-lipid IV(A) | cytosol | 2.4.99.12 | WP_026686975.1 | -
3-deoxy-D-manno-octulosonic acid transferase | CMP-3-deoxy-D-manno-octulosonate + KDO-lipid IV(A) => CMP + H+ + KDO(2)-lipid IV(A) | cytosol | 2.4.99.13 | WP_026686975.1 | -
Endotoxin Synthesis (lauroyl transferase) | Dodecanoyl-ACP (n-C12:0ACP) + KDO(2)-lipid IV(A) => Acyl carrier protein + KDO(2)-lipid IV(A) with laurate | cytosol | 2.3.1.241 | WP_026688178.1 or WP_043465285.1 | -
UDP-N-acetylglucosamine acyltransferase | (R)-3-Hydroxytetradecanoyl-[acyl-carrier protein] + UDP-N-acetyl-D-glucosamine <=> Acyl carrier protein + UDP-3-O-(3-hydroxytetradecanoyl)-N-acetylglucosamine | cytosol | 2.3.1.129 | WP_043464629.1 or (WP_026685366.1 and WP_043464629.1) | -
UDP-3-O-acetylglucosamine deacetylase | H2O + UDP-3-O-(3-hydroxytetradecanoyl)-N-acetylglucosamine => Acetate + UDP-3-O-(3-hydroxytetradecanoyl)-D-glucosamine | cytosol | 3.5.1.108 | WP_026687016.1 | -
UDP-3-O-(3-hydroxymyristoyl)glucosamine acyltransferase | (R)-3-Hydroxytetradecanoyl-[acyl-carrier protein] + UDP-3-O-(3-hydroxytetradecanoyl)-D-glucosamine => Acyl carrier protein + H+ + UDP-2,3-bis(3-hydroxytetradecanoyl)glucosamine | cytosol | 2.3.1.191 | WP_043464572.1 | -
Lipid A disaccaride synthase | 2,3-Bis(3-hydroxytetradecanoyl)-beta-D-glucosaminyl 1-phosphate + UDP-2,3-bis(3-hydroxytetradecanoyl)glucosamine => H+ + Lipid A Disaccharide + UDP | cytosol | 2.4.1.182 | WP_026687621.1 | -
Tetraacyldisaccharide 4'kinase | ATP + Lipid A Disaccharide => ADP + H+ + 2,3,2'3'-Tetrakis(beta-hydroxymyristoyl)-D-glucosaminyl-1,6-beta-D-glucosamine 1,4'-bisphosphate | cytosol | 2.7.1.130 | WP_026687434.1 | -
UDP-sugar hydrolase | H2O + UDP-2,3-bis(3-hydroxytetradecanoyl)glucosamine => 2 H+ + 2,3-Bis(3-hydroxytetradecanoyl)-beta-D-glucosaminyl 1-phosphate + UMP | cytosol | 3.6.1.54 | WP_026685743.1 | -
Endotoxin Synthesis (myristoyl transferase) | KDO(2)-lipid IV(A) with laurate + Myristoyl-ACP (n-C14:0ACP) => Acyl carrier protein + KDO(2)-lipid (A) | cytosol | 2.3.1.243 | - | -
Heptosyltransferase I (LPS core synthesis) | ADP-L-glycero-D-manno-heptose + KDO(2)-lipid (A) => ADP + H+ + Heptosyl-kdo2-lipidA | cytosol | 2.4 | WP_026686974.1 | -
Heptosyltransferase II (LPS core synthesis) | ADP-L-glycero-D-manno-heptose + Heptosyl-kdo2-lipidA => ADP + H+ + Heptosyl-heptosyl-kdo2-lipidA | cytosol | 2 | WP_026687414.1 | -
Glucosyltransferase (LPS core synthesis) (glucosyl-(1->4Hep1)-heptosyl-(1->3)-heptosyl-(1->5)-kdo2-lipidA) | Heptosyl-heptosyl-kdo2-lipidA + UDPglucose => H+ + UDP + Glucosyl-heptosyl-heptosyl-kdo2-lipidA | cytosol | - | WP_026686973.1 | -
Heptosyltransferase (LPS core synthesis) (heptosyl-(1->3Hep2)-glucosyl-(1->4Hep1)-heptosyl-(1->3)-heptosyl-(1->5)-kdo2-lipidA) | ADP-L-glycero-D-manno-heptose + Glucosyl-heptosyl-heptosyl-kdo2-lipidA => ADP + H+ + Heptosyl-glucosyl-heptosyl-heptosyl-kdo2-lipidA | cytosol | - | - | -
Geobacter metallireucens modelified lipid A transport via ABC system (periplasm) | ATP [cytosol] + H2O [cytosol] + Heptosyl-glucosyl-heptosyl-heptosyl-kdo2-lipidA [cytosol] => ADP [cytosol] + H+ [cytosol] + Phosphate [cytosol] + Heptosyl-glucosyl-heptosyl-heptosyl-kdo2-lipidA [periplasm] | several | - | WP_051281607.1 | -
4-amino-4-deoxy-L-arabinotransferase (LPS lipid A modification, periplasmic face of membrane)) | Undecaprenyl phosphate-4-amino-4-deoxy-L-arabinose + Heptosyl-glucosyl-heptosyl-heptosyl-kdo2-lipidA => Undecaprenyl phosphate + 4-Amino-4-deoxy-L-arabinose modified core oligosaccharide lipid A (G. metallireducens, variant 1) | periplasm | - | WP_026686320.1 | -
G. metallireducens core lipid A transport via ABC system (periplasm to extracellular) | ATP [cytosol] + H2O [cytosol] + 4-Amino-4-deoxy-L-arabinose modified core oligosaccharide lipid A (G. metallireducens, variant 1) [periplasm] => ADP [cytosol] + H+ [cytosol] + Phosphate [cytosol] + 4-Amino-4-deoxy-L-arabinose modified core oligosaccharide lipid A (G. metallireducens, variant 1) [extracellular space] | several | - | - | -
Undecaprenyl phosphate transport (cytoplasm to periplasm) | Undecaprenyl phosphate [periplasm] => Undecaprenyl phosphate [cytosol] | several | - | - | -
Undecaprenyl phosphate-L-Ara4FN transferase | Undecaprenyl phosphate + Uridine 5''-diphospho-{beta}-4-deoxy-4-formamido-L-arabinose => Undecaprenyl phosphate-4-amino-4-formyl-L-arabinose + UDP | cytosol | - | WP_043463502.1 | -
Undecaprenyl phosphate-L-Ara4FN formylase | H2O + Undecaprenyl phosphate-4-amino-4-formyl-L-arabinose => Formate + Undecaprenyl phosphate-4-amino-4-deoxy-L-arabinose | cytosol | - | WP_026685598.1 | -
Transport (cytoplasm to periplasm) | Undecaprenyl phosphate-4-amino-4-deoxy-L-arabinose [cytosol] => Undecaprenyl phosphate-4-amino-4-deoxy-L-arabinose [periplasm] | several | - | - | -
Lipid A transport via ABC system (periplasm) | ATP [cytosol] + H2O [cytosol] + KDO(2)-lipid (A) [cytosol] => ADP [cytosol] + H+ [cytosol] + Phosphate [cytosol] + KDO(2)-lipid (A) [periplasm] | several | - | WP_026686547.1 or WP_051281607.1 | -
Phosphoethanolamine transferase (c-C16:1) | KDO(2)-lipid (A) + Phosphatidylethanolamine (dihexadec-9enoyl, n-C16:1) => 1,2-Diacyl-sn-glycerol (dihexadec-9-enoyl, n-C16:1) + Phosphoethanolamine KDO(2)-lipid (A) | periplasm | - | WP_084513564.1 | -
Phosphoethanolamine lipid A transport via vector (periplasm to extracellular) | Phosphoethanolamine KDO(2)-lipid (A) [periplasm] => Phosphoethanolamine KDO(2)-lipid (A) [extracellular space] | several | - | - | -
Endotoxin Synthesis (palmitoleoyl ACP) | Cis-hexadec-9-enoyl-[acyl-carrier protein] (n-C16:1) + KDO(2)-lipid IV(A) => Acyl carrier protein + KDO(2)-lipid IV(A) with palmitoleoyl | cytosol | - | - | -
Endotoxin Synthesis (myristoyl transferase) | KDO(2)-lipid IV(A) with palmitoleoyl + Myristoyl-ACP (n-C14:0ACP) => Acyl carrier protein + Cold adapted KDO(2)-lipid (A) | cytosol | - | - | -
Lipid (cold) A transport via ABC system (periplasm) | ATP [cytosol] + H2O [cytosol] + Cold adapted KDO(2)-lipid (A) [cytosol] => ADP [cytosol] + H+ [cytosol] + Phosphate [cytosol] + Cold adapted KDO(2)-lipid (A) [periplasm] | several | - | WP_026686547.1 | -
Cold lipid A transport via vector (periplasm to extracellular) | Cold adapted KDO(2)-lipid (A) [periplasm] => Cold adapted KDO(2)-lipid (A) [extracellular space] | several | - | - | -
Sedoheptulose 7-phosphate isomerase | Sedoheptulose 7-phosphate => D-Glycero-D-manno-heptose 7-phosphate | cytosol | 5.3.1.28 | WP_026687037.1 | -
D-glycero-D-manno-heptose 7-phosphate kinase | ATP + D-Glycero-D-manno-heptose 7-phosphate => ADP + D-Glycero-D-manno-heptose 1,7-bisphosphate + H+ | cytosol | - | WP_026685555.1 or WP_026685936.1 or WP_051281674.1 | -
D-glycero-D-manno-heptose 1,7-bisphosphate phosphatase | D-Glycero-D-manno-heptose 1,7-bisphosphate + H2O => D-Glycero-D-manno-heptose 1-phosphate + Phosphate | cytosol | - | - | -
D-glycero-D-manno-hepose 1-phosphate adenyltransferase | ATP + D-Glycero-D-manno-heptose 1-phosphate + H+ => ADP-D-glycero-D-manno-heptose + Diphosphate | cytosol | 2.7.7.70 | WP_026685555.1 or WP_026685936.1 or WP_051281674.1 | -
ADP-D-glycero-D-manno-heptose epimerase | ADP-D-glycero-D-manno-heptose => ADP-L-glycero-D-manno-heptose | cytosol | 5.1.3.20 | WP_026685505.1 | -
UDP-glucuronate C-4'' decarboxylase | Nicotinamide adenine dinucleotide + UDP-D-glucuronate => CO2 + Nicotinamide adenine dinucleotide - reduced + UDP-4-keto-pyranose | cytosol | 1.1.1.305 | - | -
UDP-4''-ketopentose:UDP-4-amino-4-deoxy-L-arabinose aminotransferase | L-Glutamate + UDP-4-keto-pyranose <=> 2-Oxoglutarate + Uridine 5''-diphospho-{beta}-4-deoxy-4-amino-L-arabinose | cytosol | 2.6.1.87 | - | -
UDP-L-Ara4N formyltransferase | 10-Formyltetrahydrofolate + Uridine 5''-diphospho-{beta}-4-deoxy-4-amino-L-arabinose => H+ + 5,6,7,8-Tetrahydrofolate + Uridine 5''-diphospho-{beta}-4-deoxy-4-formamido-L-arabinose | cytosol | 2.1.2.13 | - | -

Subsystem: Lipopolysaccharide Biosynthesis / Recycling